CDP-diacylglycerol biosynthesis in Moorella mulderi DSM 14980

Class: Phospholipid metabolism. Proteins placed by automatic annotation (unreviewed entries).

Sub-pathway: CDP-diacylglycerol from sn-glycerol 3-phosphate
Step 3 of 3: phosphatidate cytidylyltransferase (EC 2.7.7.41). Genes: cdsA (MOMUL_17180, A0A151AX71)
  a 1,2-diacyl-sn-glycero-3-phosphate + CTP + H(+) = a CDP-1,2-diacyl-sn-glycerol + diphosphate [RHEA:16229]
